Fatty acid beta-oxidation in Aspergillus sydowii CBS 593.65

Class: Lipid metabolism. Proteins placed by automatic annotation (unreviewed entries).

Member: enoyl-CoA hydratase 2 (EC 4.2.1.119); (3R)-hydroxyacyl-CoA dehydrogenase (EC 1.1.1.n12). Genes: ASPSYDRAFT_60606 (A0A1L9T8F3)
  a (3R)-3-hydroxyacyl-CoA = a (2E)-enoyl-CoA + H2O [RHEA:26526]
  a (3R)-3-hydroxyacyl-CoA + NAD(+) = a 3-oxoacyl-CoA + NADH + H(+) [RHEA:32711]
Other members. Genes: ASPSYDRAFT_42184 (A0A1L9TM35)
